Pyrimidine salvage in Pseudomonas aeruginosa PAO1

Genome GCF_000006765.1 (Gammaproteobacteria); 6 of 11 orthologous groups present.

- SsnA, Cytosine deaminase (COG0402; EC 3.5.4.1): PA0134 (NP_248824.1, 456 aa), PA0142 (NP_248832.1, 449 aa), PA0437 (NP_249128.1, 423 aa), PA1521 (NP_250212.1, 434 aa), PA3170 (NP_251860.1, 444 aa), PA5106 (NP_253793.1, 453 aa)
  cytosine + H2O + H(+) = uracil + NH4(+)
- Upp, Uracil phosphoribosyltransferase (COG0035; EC 2.4.2.9): PA4646 (NP_253335.1, 212 aa)
  UMP + diphosphate = 5-phospho-alpha-D-ribose 1-diphosphate + uracil
- PyrR, Uracil phosphoribosyltransferase (COG2065; EC 2.4.2.9): PA0403 (NP_249094.1, 170 aa)
  UMP + diphosphate = 5-phospho-alpha-D-ribose 1-diphosphate + uracil
- NrdB, Ribonucleotide reductase beta subunit (COG0208; EC 1.17.4.1): PA1155 (NP_249846.1, 415 aa)
  a 2'-deoxyribonucleoside 5'-diphosphate + [thioredoxin]-disulfide + H2O = a ribonucleoside 5'-diphosphate + [thioredoxin]-dithiol
- NrdA, Ribonucleotide reductase alpha subunit (COG0209; EC 1.17.4.1): PA1156 (NP_249847.1, 963 aa), PA5496 (NP_254183.1, 229 aa), PA5497 (NP_254184.1, 734 aa)
  a 2'-deoxyribonucleoside 5'-diphosphate + [thioredoxin]-disulfide + H2O = a ribonucleoside 5'-diphosphate + [thioredoxin]-dithiol
- URH1, Pyrimidine-specific ribonucleoside hydrolase (COG1957; EC 3.2.2.8): PA0143 (NP_248833.2, 350 aa)
  a pyrimidine ribonucleoside + H2O = a pyrimidine nucleobase + D-ribose
Not found in this genome: Cdd (COG0295), Udk (COG0572), DeoA (COG0213), Tdk (COG1435), Udp (COG2820)
